Valine, leucine and isoleucine degradation - Acinetobacter cumulans
KEGG pathway acum00280
Organism: Acinetobacter cumulans (Prokaryotes > Bacteria > other Gammaproteobacteria > Acinetobacter)
The steps and any description are KEGG's general ones. This genome's genes are matched to them by orthology.
Class: Metabolism > Amino acid metabolism

Reactions:
  L-Leucine <=> 4-Methyl-2-oxopentanoate. L-Leucine + 2-Oxoglutarate <=> 4-Methyl-2-oxopentanoate + L-Glutamate (R01090, EC 2.6.1.42). Catalysed by branched-chain amino acid aminotransferase: C9E88_001190.
  Enzyme N6-(dihydrolipoyl)lysine => Enzyme N6-(lipoyl)lysine. Enzyme N6-(dihydrolipoyl)lysine + NAD+ <=> Enzyme N6-(lipoyl)lysine + NADH + H+ (R07618, EC 1.8.1.4). Catalysed by dihydrolipoyl dehydrogenase: C9E88_001595, lpdA (C9E88_008320).
  3-Methylbutanoyl-CoA => 3-Methylcrotonyl-CoA. 3-Methylbutanoyl-CoA + FAD <=> 3-Methylcrotonyl-CoA + FADH2 (R04095, EC 1.3.8.7). Catalysed by acyl-CoA dehydrogenase: C9E88_011105, C9E88_012680.
  (S)-2-Methylbutanoyl-CoA => 2-Methylbut-2-enoyl-CoA. (S)-2-Methylbutanoyl-CoA + Acceptor <=> 2-Methylbut-2-enoyl-CoA + Reduced acceptor (R03172, EC 1.3.8.7). Catalysed by acyl-CoA dehydrogenase: C9E88_011105, C9E88_012680.
  2-Methylbut-2-enoyl-CoA => (2S,3S)-3-Hydroxy-2-methylbutanoyl-CoA. (2S,3S)-3-Hydroxy-2-methylbutanoyl-CoA <=> 2-Methylbut-2-enoyl-CoA + H2O (R04204, EC 4.2.1.17). Catalysed by 3-hydroxyacyl-CoA dehydrogenase / enoyl-CoA hydratase / 3-hydroxybutyryl-CoA epimerase: C9E88_000690; 3-hydroxyacyl-CoA dehydrogenase / enoyl-CoA hydratase / 3-hydroxybutyryl-CoA epimerase / enoyl-CoA isomerase: fadB (C9E88_005355).
  (2S,3S)-3-Hydroxy-2-methylbutanoyl-CoA <=> 2-Methylacetoacetyl-CoA. (2S,3S)-3-Hydroxy-2-methylbutanoyl-CoA + NAD+ <=> 2-Methylacetoacetyl-CoA + NADH + H+ (R04203, EC 1.1.1.35). Catalysed by 3-hydroxyacyl-CoA dehydrogenase / enoyl-CoA hydratase / 3-hydroxybutyryl-CoA epimerase: C9E88_000690; 3-hydroxyacyl-CoA dehydrogenase / enoyl-CoA hydratase / 3-hydroxybutyryl-CoA epimerase / enoyl-CoA isomerase: fadB.
  2-Methylacetoacetyl-CoA => Propanoyl-CoA + Acetyl-CoA. Propanoyl-CoA + Acetyl-CoA <=> CoA + 2-Methylacetoacetyl-CoA (R00927, EC 2.3.1.16). Catalysed by acetyl-CoA acyltransferase: fadA (C9E88_005350).
  Acetyl-CoA <=> Acetoacetyl-CoA. 2 Acetyl-CoA <=> CoA + Acetoacetyl-CoA (R00238, EC 2.3.1.16, 2.3.1.9). Catalysed by acetyl-CoA C-acetyltransferase: C9E88_000645, C9E88_000685, C9E88_012505, C9E88_013475; acetyl-CoA acyltransferase: fadA.
  2-Methylpropanoyl-CoA => 2-Methylprop-2-enoyl-CoA. 2-Methylpropanoyl-CoA + Acceptor <=> 2-Methylprop-2-enoyl-CoA + Reduced acceptor (R02661, EC 1.3.8.7). Catalysed by acyl-CoA dehydrogenase: C9E88_011105, C9E88_012680.
  2-Methylprop-2-enoyl-CoA => (S)-3-Hydroxyisobutyryl-CoA. 2-Methylprop-2-enoyl-CoA + H2O <=> (S)-3-Hydroxyisobutyryl-CoA (R04224, EC 4.2.1.17). Catalysed by 3-hydroxyacyl-CoA dehydrogenase / enoyl-CoA hydratase / 3-hydroxybutyryl-CoA epimerase: C9E88_000690; 3-hydroxyacyl-CoA dehydrogenase / enoyl-CoA hydratase / 3-hydroxybutyryl-CoA epimerase / enoyl-CoA isomerase: fadB.
  (S)-3-Hydroxyisobutyrate <=> (S)-Methylmalonate semialdehyde. (S)-3-Hydroxyisobutyrate + NAD+ <=> (S)-Methylmalonate semialdehyde + NADH + H+ (R05066, EC 1.1.1.31). Catalysed by 3-hydroxyisobutyrate dehydrogenase: C9E88_009250, C9E88_011500.
  3-Methylcrotonyl-CoA <=> 3-Hydroxyisovaleryl-CoA. 3-Hydroxyisovaleryl-CoA <=> 3-Methylcrotonyl-CoA + H2O (R04137, EC 4.2.1.17). Catalysed by 3-hydroxyacyl-CoA dehydrogenase / enoyl-CoA hydratase / 3-hydroxybutyryl-CoA epimerase: C9E88_000690; 3-hydroxyacyl-CoA dehydrogenase / enoyl-CoA hydratase / 3-hydroxybutyryl-CoA epimerase / enoyl-CoA isomerase: fadB.
  L-Valine <=> 3-Methyl-2-oxobutanoic acid. L-Valine + 2-Oxoglutarate <=> 3-Methyl-2-oxobutanoic acid + L-Glutamate (R01214, EC 2.6.1.42). Catalysed by branched-chain amino acid aminotransferase: C9E88_001190.
  L-Isoleucine <=> (S)-3-Methyl-2-oxopentanoic acid. L-Isoleucine + 2-Oxoglutarate <=> (S)-3-Methyl-2-oxopentanoic acid + L-Glutamate (R02199, EC 2.6.1.42). Catalysed by branched-chain amino acid aminotransferase: C9E88_001190.
